Organism: Rattus norvegicus (translated from human by orthology)
Modification: phosphorylation

Substrates and sites (the sources may list a subunit or partner of the modifying enzyme):
- Akt1: Thr450 [HPRD, PhosphoSite, SIGNOR, phosphoELM; PMID 18566586]; Ser473 [REACH, SIGNOR, Sparser; PMID 15718470, 19844585, 21157483, 21592956, 22272775, 31931659, 33633735]
- D4ADU2: Ser26 [PhosphoSite, REACH, SIGNOR, Sparser; PMID 33401748, 28648777]
- Prkce: Thr710 [PhosphoSite, SIGNOR; PMID 21806543]
- Sgk1: Ser421 [REACH, SIGNOR, Sparser; PMID 20832730, 21204013, 18925875]

Enzyme: Eef1a1l2